# Cell cycle organisation > mitosis and meiosis > sister chromatid separation > cohesin loading > adherin-recruiting kinase (CDC7)

Organism: Secale cereale
Source: MapMan bin assignment (PLAZA 5.0)

Genes assigned to this bin (2):
- GWHGASIY002855
- GWHGASIY015356

Identifier: 13.3.4.2.2
Parent bin: Cell cycle organisation > mitosis and meiosis > sister chromatid separation > cohesin loading
